TRNA-queuosine biosynthesis in Desulfosporosinus youngiae DSM 17734

Class: tRNA modification. Proteins placed by automatic annotation (unreviewed entries).

Member: tRNA-guanosine(34) preQ1 transglycosylase (EC 2.4.2.29). Genes: tgt (DesyoDRAFT_0842, H5Y1W3)
  7-aminomethyl-7-carbaguanine + guanosine(34) in tRNA = 7-aminomethyl-7-carbaguanosine(34) in tRNA + guanine [RHEA:24104]
Member: S-adenosylmethionine:tRNA ribosyltransferase-isomerase (EC 2.4.99.17). Genes: queA (DesyoDRAFT_0841, H5Y1W2)
  7-aminomethyl-7-carbaguanosine(34) in tRNA + S-adenosyl-L-methionine = epoxyqueuosine(34) in tRNA + adenine + L-methionine + 2 H(+) [RHEA:32155]
